Organism: Populus trichocarpa
Source: MapMan bin assignment (PLAZA 5.0)

Genes assigned to this bin (2):
- LOC7470180 (proteasome subunit beta type-7-A)
- LOC7496649 (proteasome subunit beta type-7-B)

MapMan bin: Protein homeostasis > ubiquitin-proteasome system > 26S proteasome > 20S core particle > beta-type components > component beta type-2
Identifier: 19.2.5.1.2.2
Parent bin: Protein homeostasis > ubiquitin-proteasome system > 26S proteasome > 20S core particle > beta-type components
